D-tagatose 6-phosphate degradation in Photobacterium gaetbulicola Gung47

Class: Carbohydrate metabolism. Proteins placed by automatic annotation (unreviewed entries).

Other members. Genes: H744_2c1770 (A0A0C5WA40), H744_2c1793 (A0A0C5WTR2)
